Organism: Ruminobacter amylophilus. Proteins placed by automatic annotation (unreviewed entries).

Sub-pathway: UDP-alpha-D-glucuronate from UDP-alpha-D-glucose
Step 1 of 1: UDP-glucose 6-dehydrogenase (EC 1.1.1.22). Genes: SAMN02910344_01247 (A0A662ZH95)
  UDP-alpha-D-glucose + 2 NAD(+) + H2O = UDP-alpha-D-glucuronate + 2 NADH + 3 H(+) [RHEA:23596]

Pathway: UDP-alpha-D-glucuronate biosynthesis (nucleotide-sugar biosynthesis) in Ruminobacter amylophilus.
